# Ribosome - Leucobacter triazinivorans
KEGG pathway ltr03010
Organism: Leucobacter triazinivorans (Prokaryotes > Bacteria > Actinomycetota > Leucobacter)
The steps and any description are KEGG's general ones. This genome's genes are matched to them by orthology.
Class: Genetic Information Processing > Translation

Genes:
* EVS81_14935: 30S ribosomal protein S1 [K02945]
* rpsB (EVS81_01915): 30S ribosomal protein S2 [K02967]
* EVS81_04090: 30S ribosomal protein S3 [K02982]
* EVS81_00135: 30S ribosomal protein S4 [K02986]
* EVS81_04040: 30S ribosomal protein S5 [K02988]
* EVS81_09010: 30S ribosomal protein S6 [K02990]
* EVS81_04150: 30S ribosomal protein S7 [K02992]
* EVS81_04055: 30S ribosomal protein S8 [K02994]
* EVS81_03965: 30S ribosomal protein S9 [K02996]
* EVS81_04125: 30S ribosomal protein S10 [K02946]
* EVS81_03995: 30S ribosomal protein S11 [K02948]
* EVS81_04155: 30S ribosomal protein S12 [K02950]
* EVS81_04000: 30S ribosomal protein S13 [K02952]
* EVS81_09455: 30S ribosomal protein S14 [K02954]
* EVS81_03045: 30S ribosomal protein S15 [K02956]
* EVS81_15495: 30S ribosomal protein S16 [K02959]
* EVS81_04075: 30S ribosomal protein S17 [K02961]
* rpsR (EVS81_09020): 30S ribosomal protein S18 [K02963]
* EVS81_04100: 30S ribosomal protein S19 [K02965]
* EVS81_15680: 30S ribosomal protein S20 [K02968]
* EVS81_11395: 50S ribosomal protein L1 [K02863]
* EVS81_04105: 50S ribosomal protein L2 [K02886]
* EVS81_04120: 50S ribosomal protein L3 [K02906]
* EVS81_04115: 50S ribosomal protein L4 [K02926]
* EVS81_04060: 50S ribosomal protein L5 [K02931]
* EVS81_04050: 50S ribosomal protein L6 [K02933]
* EVS81_07050: 50S ribosomal protein L7/L12 [K02935]
* EVS81_09025: 50S ribosomal protein L9 [K02939]
* EVS81_07055: 50S ribosomal protein L10 [K02864]
* rplK (EVS81_11390): 50S ribosomal protein L11 [K02867]
* EVS81_03970: 50S ribosomal protein L13 [K02871]
* EVS81_04070: 50S ribosomal protein L14 [K02874]
* EVS81_04030: 50S ribosomal protein L15 [K02876]
* EVS81_04085: 50S ribosomal protein L16 [K02878]
* EVS81_03985: 50S ribosomal protein L17 [K02879]
* EVS81_04045: 50S ribosomal protein L18 [K02881]
* EVS81_15185: 50S ribosomal protein L19 [K02884]
* EVS81_02540: 50S ribosomal protein L20 [K02887]
* rplU (EVS81_14960): 50S ribosomal protein L21 [K02888]
* EVS81_04095: 50S ribosomal protein L22 [K02890]
* EVS81_04110: 50S ribosomal protein L23 [K02892]
* EVS81_04065: 50S ribosomal protein L24 [K02895]
* EVS81_03375: 50S ribosomal protein L25/general stress protein Ctc [K02897]
* EVS81_14965: 50S ribosomal protein L27 [K02899]
* rpmB (EVS81_09445): 50S ribosomal protein L28 [K02902]
* EVS81_04080: 50S ribosomal protein L29 [K02904]
* EVS81_04035: 50S ribosomal protein L30 [K02907]
* EVS81_01035: type B 50S ribosomal protein L31 [K02909]
* rpmF (EVS81_15395): 50S ribosomal protein L32 [K02911]
* rpmG (EVS81_09450): 50S ribosomal protein L33 [K02913]
* EVS81_08945: 50S ribosomal protein L34 [K02914]
* EVS81_02545: 50S ribosomal protein L35 [K02916]
* EVS81_04005: 50S ribosomal protein L36 [K02919]
* EVS81_08500: 50S ribosomal protein L36 [K02919]
* EVS81_06490: 16S ribosomal RNA [K01977]
* EVS81_14535: 16S ribosomal RNA [K01977]
* EVS81_06485: 23S ribosomal RNA [K01980]
* EVS81_14540: 23S ribosomal RNA [K01980]
* rrf (EVS81_14545): 5S ribosomal RNA [K01985]
* rrf (EVS81_06480): 5S ribosomal RNA [K01985]
